A KEGG organism pathway
Organism: Alosa sapidissima (American shad) (Eukaryotes > Animals > Fishes > other Teleostei)
Derived from the reference map by orthology, which does not show that the pathway is active here.

## Reaction sequence 1
1. Dolichyl phosphate D-mannose + [Protein]-L-serine => (Man)1 (Ser/Thr)1. Dolichyl phosphate D-mannose + [Protein]-L-serine <=> Dolichyl phosphate + G13027 (R07620, EC 2.4.1.109). Catalysed by dolichyl-phosphate-mannose-protein mannosyltransferase: pomt1 (121690127), pomt2 (121693711).
2. (Man)1 (Ser/Thr)1 => (GlcNAc)1 (Man)1 (Ser/Thr)1. UDP-N-acetyl-D-glucosamine + G13027 <=> UDP + G13087 (R11407, EC 2.4.1.312). Catalysed by protein O-mannose beta-1,4-N-acetylglucosaminyltransferase: pomgnt2 (121721376).
3. (GlcNAc)1 (Man)1 (Ser/Thr)1 => O-mannose core M3. G13087 + UDP-N-acetyl-D-galactosamine <=> O-mannose core M3 + UDP (R12292, EC 2.4.1.313). Catalysed by beta-1,3-N-acetylgalactosaminyltransferase 2: b3galnt2 (121685446).
4. O-mannose core M3 => Phospho-core M3. O-mannose core M3 + ATP <=> Phospho-core M3 + ADP (R12293, EC 2.7.1.183). Catalysed by glycoprotein-mannosyl O6-kinase: pomk (121693195).
5. New starting compound: CTP + D-Ribitol 5-phosphate => CDP-ribitol. CTP + D-Ribitol 5-phosphate <=> Diphosphate + CDP-ribitol (R02921, EC 2.7.7.40). Catalysed by D-ribitol-5-phosphate cytidylyltransferase: crppa (121720653).
6. CDP-ribitol + Phospho-core M3 => (GalNAc)1 (GlcNAc)1 (Man)1 (Rib-ol)1 (P)2 (Ser/Thr)1. Phospho-core M3 + CDP-ribitol <=> G13093 + CMP (R12294, EC 2.7.8.-). Catalysed by fukutin: fktn (121680495).
7. (GalNAc)1 (GlcNAc)1 (Man)1 (Rib-ol)1 (P)2 (Ser/Thr)1 => (GalNAc)1 (GlcNAc)1 (Man)1 (Rib-ol)2 (P)3 (Ser/Thr)1. G13093 + CDP-ribitol <=> G13094 + CMP (R12295, EC 2.7.8.-). Catalysed by fukutin-related protein: fkrp (121684332).
8. (GalNAc)1 (GlcNAc)1 (Man)1 (Rib-ol)2 (P)3 (Ser/Thr)1 => (GalNAc)1 (GlcNAc)1 (Man)1 (Rib-ol)2 (Xyl)1 (P)3 (Ser/Thr)1. UDP-D-xylose + G13094 <=> UDP + G13095 (R12244, EC 2.4.2.61). Catalysed by alpha-dystroglycan beta1,4-xylosyltransferase: rxylt1 (121724416).
9. (GalNAc)1 (GlcNAc)1 (Man)1 (Rib-ol)2 (Xyl)1 (P)3 (Ser/Thr)1 => (GalNAc)1 (GlcA)1 (GlcNAc)1 (Man)1 (Rib-ol)2 (Xyl)1 (P)3 (Ser/Thr)1. G13095 + UDP-D-glucuronate <=> G13096 + UDP (R12296, EC 2.4.1.-). Catalysed by beta-1,4-glucuronyltransferase 1: b4gat1 (121689439).
10. (GalNAc)1 (GlcA)1 (GlcNAc)1 (Man)1 (Rib-ol)2 (Xyl)1 (P)3 (Ser/Thr)1 => (GalNAc)1 (GlcA)1 (GlcNAc)1 (Man)1 (Rib-ol)2 (Xyl)2 (P)3 (Ser/Thr)1. G13096 + UDP-D-xylose <=> G13097 + UDP (R12297, EC 2.4.2.-). Catalysed by glycosyltransferase-like protein LARGE: large2 (121681923), large1 (121697547), 121697554.
11. (GalNAc)1 (GlcA)1 (GlcNAc)1 (Man)1 (Rib-ol)2 (Xyl)2 (P)3 (Ser/Thr)1 => (GalNAc)1 (GlcA)2 (GlcNAc)1 (Man)1 (Rib-ol)2 (Xyl)2 (P)3 (Ser/Thr)1. G13097 + UDP-D-glucuronate <=> G13098 + UDP (R12298, EC 2.4.1.-). Catalysed by glycosyltransferase-like protein LARGE: large2, large1, 121697554.

## Further reactions
- (Man)1 (Ser/Thr)1 => (GlcNAc)1 (Man)1 (Ser/Thr)1. UDP-N-acetyl-D-glucosamine + G13027 <=> UDP + G13026 (R07619, EC 2.4.1.-). Catalysed by beta-1,2-N-acetylglucosaminyltransferase: pomgnt1 (121678056).
- (GlcNAc)1 (Man)1 (Ser/Thr)1 => (GlcNAc)2 (Man)1 (Ser/Thr)1. UDP-N-acetyl-D-glucosamine + G13026 <=> UDP + G13028 (R07621, EC 2.4.1.-). Catalysed by mannosyl alpha-1,6-glycoprotein beta-1,6-N-acetyl-glucosaminyltransferase, isozyme B: 121705935.

## Other genes on the map
- 121683876: galactosylgalactosylxylosylprotein 3-beta-glucuronosyltransferase 1 isoform X1 [K00735; EC 2.4.1.135]
- 121677546: CMP-N-acetylneuraminate-beta-1,4-galactoside alpha-2,3-sialyltransferase-like isoform X1 [K00781; EC 2.4.3.6]
- 121711238: 4-galactosyl-N-acetylglucosaminide 3-alpha-L-fucosyltransferase 9-like [K03663; EC 2.4.1.152]
- fut9a (121720098): (RefSeq) 4-galactosyl-N-acetylglucosaminide 3-alpha-L-fucosyltransferase 9 isoform X1 [K03663; EC 2.4.1.152]
- b4galt1l (121681281): (RefSeq) beta-1,4-galactosyltransferase 1 [K07966; EC 2.4.1.22, 2.4.1.90, 2.4.1.38, 2.4.1.-]
- 121720774: LOW QUALITY PROTEIN: beta-1,4-galactosyltransferase 1-like [K07966; EC 2.4.1.22, 2.4.1.90, 2.4.1.38, 2.4.1.-]
- b4galt2 (121707911): (RefSeq) beta-1,4-galactosyltransferase 2 [K07967; EC 2.4.1.22, 2.4.1.90, 2.4.1.38, 2.4.1.-]
- b4galt3 (121713713): (RefSeq) beta-1,4-galactosyltransferase 3 [K07968; EC 2.4.1.90, 2.4.1.38, 2.4.1.-]
- si:dkey-199f5.8 (121721468): (RefSeq) beta-1,4-galactosyltransferase 3 [K07968; EC 2.4.1.90, 2.4.1.38, 2.4.1.-]
- chst10 (121698660): carbohydrate 3-sulfotransferase 10 [K09674; EC 2.8.2.-]
- b3gat2 (121684929): (RefSeq) galactosylgalactosylxylosylprotein 3-beta-glucuronosyltransferase 2 [K10157; EC 2.4.1.135]
- 121719171: galactosylgalactosylxylosylprotein 3-beta-glucuronosyltransferase 2-like [K10157; EC 2.4.1.135]
- 121719172: galactosylgalactosylxylosylprotein 3-beta-glucuronosyltransferase 2-like [K10157; EC 2.4.1.135]

The pathway described above: Mannose type O-glycan biosynthesis - Alosa sapidissima (American shad)
KEGG pathway asad00515
Class: Metabolism > Glycan biosynthesis and metabolism

## Modules complete in this genome
- O-glycan biosynthesis, mannose type (core M3) (M00872)
